A KEGG organism pathway
Organism: Methanolobus zinderi (Prokaryotes > Archaea > Methanobacteriota > Methanolobus)
Projected from a reference pathway through KEGG orthologs, so not all of it need apply to this organism.
Only part of this genome's gene assignments is listed here.

[Genes]
  psmA (HWN40_09075): archaeal proteasome endopeptidase complex subunit alpha [K03432; EC 3.4.25.1]
  psmB (HWN40_08305): archaeal proteasome endopeptidase complex subunit beta [K03433; EC 3.4.25.1]

The pathway described above: Proteasome - Methanolobus zinderi
KEGG pathway mzi03050
Class: Genetic Information Processing > Folding, sorting and degradation
